XMP biosynthesis via de novo pathway in Pelolinea submarina

Class: Purine metabolism. Proteins placed by automatic annotation (unreviewed entries).

Sub-pathway: XMP from IMP
Step 1 of 1: IMP dehydrogenase (EC 1.1.1.205). Genes: guaB (DFR64_2661, A0A347ZQ61)
  IMP + NAD(+) + H2O = XMP + NADH + H(+) [RHEA:11708]
